CTP biosynthesis via de novo pathway in Candidatus Korarchaeum cryptofilum OPF8

Class: Pyrimidine metabolism. Proteins placed by automatic annotation (unreviewed entries).

Sub-pathway: UDP from UMP (UMPK route)
Step 1 of 1: UMP kinase (EC 2.7.4.22). Genes: Kcr_0999 (B1L5L6)
  UMP + ATP = UDP + ADP [RHEA:24400]

Sub-pathway: CTP from UDP
Step 2 of 2: CTP synthase (glutamine hydrolyzing) (EC 6.3.4.2). Genes: Kcr_1163 (B1L630)
  UTP + L-glutamine + ATP + H2O = CTP + L-glutamate + ADP + phosphate + 2 H(+) [RHEA:26426]
